Pyrimidine catabolism in Halanaerobium salsuginis ATCC 51327
Subsystem of EMBL GEMs Halanaerobium salsuginis ATCC 51327, a genome-scale metabolic model of Halanaerobium salsuginis ATCC 51327. It holds 3 reactions and 3 genes.
The model file names no subsystems; reactions are grouped by the subsystem or pathway that their identifiers have in BiGG, VMH, KEGG or MetaCyc, so a group may be only a fragment of its pathway.

1. Dihydropyrimidinase (5,6-dihydrouracil), EC 3.5.2.2
   5,6-dihydrouracil + H2O => H+ + N-Carbamoyl-beta-alanine  (cytosol)
   Genes: WP_089862400.1

2. B-ureidopropionase, EC 3.5.1.6
   2 H+ + H2O + N-Carbamoyl-beta-alanine => Beta-Alanine + CO2 + Ammonium  (cytosol)
   Genes: WP_089860796.1

3. Dihydrouracil dehydrogenase (NADP), EC 1.3.1.2
   5,6-dihydrouracil + Nicotinamide adenine dinucleotide phosphate <=> H+ + Nicotinamide adenine dinucleotide phosphate - reduced + Uracil  (cytosol)
   Genes: WP_089860805.1